PpGpp biosynthesis in Ureibacillus yapensis

Class: Purine metabolism. Proteins placed by automatic annotation (unreviewed entries).

Sub-pathway: ppGpp from GTP
Step 1 of 2: GTP diphosphokinase (EC 2.7.6.5). Genes: D1B33_07195 (A0A396SC30)
  GTP + ATP = guanosine 3'-diphosphate 5'-triphosphate + AMP [RHEA:22088]

Not placed at a step:
Other members. Genes: D1B33_03110 (A0A396SE36)
